One subsystem of EMBL GEMs Pseudooceanicola marinus CECT 7751, a genome-scale metabolic model of Pseudooceanicola marinus CECT 7751: 24 reactions and 27 genes.
The model file names no subsystems; reactions are grouped by the subsystem or pathway that their identifiers have in BiGG, VMH, KEGG or MetaCyc, so a group may be only a fragment of its pathway.

1. CYO1b
   0.5 O2 + 2 Ferrocytochrome c C42H53FeN8O6S2 => H2O + 2 Ferricytochrome c  (cytosol)
   Genes: WP_085887363.1 and WP_085887472.1 and WP_085887473.1 and WP_085887476.1

2. Cytochrome oxidase bd (ubiquinol-8: 2 protons)
   2 H+ [cytosol] + 0.5 O2 [cytosol] + Ubiquinol-8 [cytosol] => H2O [cytosol] + Ubiquinone-8 [cytosol] + 2 H+ [extracellular space]
   Genes: WP_085888368.1 and WP_085888369.1

3. Cytochrome oxidase bd (ubiquinol-8: 2 protons) (periplasm)
   2 H+ [cytosol] + 0.5 O2 [cytosol] + Ubiquinol-8 [cytosol] => H2O [cytosol] + Ubiquinone-8 [cytosol] + 2 H+ [periplasm]
   Genes: WP_085888368.1 and WP_085888369.1

4. Cytochrome oxidase bo3 (ubiquinol-8: 2.5 protons)
   2.5 H+ [cytosol] + 0.5 O2 [cytosol] + Ubiquinol-8 [cytosol] => H2O [cytosol] + Ubiquinone-8 [cytosol] + 2.5 H+ [extracellular space]
   Genes: WP_085887549.1 and WP_085887550.1 and WP_085887551.1 and WP_085887934.1

5. Cytochrome oxidase bo3 (ubiquinol-8: 4 protons) (periplasm)
   4 H+ [cytosol] + 0.5 O2 [cytosol] + Ubiquinol-8 [cytosol] => H2O [cytosol] + Ubiquinone-8 [cytosol] + 4 H+ [periplasm]
   Genes: WP_085887549.1 and WP_085887550.1 and WP_085887551.1 and WP_085887934.1

6. Glycerol-3-phosphate dehydrogenase (ubiquinone-8)
   Glycerol 3-phosphate + Ubiquinone-8 => Dihydroxyacetone phosphate + Ubiquinol-8  (cytosol)
   Genes: WP_085889825.1

7. Glucose dehydrogenase (ubiquinone-8 as acceptor)
   Ubiquinone-8 [cytosol] + D-Glucose [extracellular space] + H2O [extracellular space] => Ubiquinol-8 [cytosol] + D-Gluconate [extracellular space] + H+ [extracellular space]
   Genes: WP_085889846.1

8. Glucose dehydrogenase (ubiquinone-8 as acceptor) (periplasm)
   Ubiquinone-8 [cytosol] + D-Glucose [periplasm] + H2O [periplasm] => Ubiquinol-8 [cytosol] + D-Gluconate [periplasm] + H+ [periplasm]
   Genes: WP_085888374.1 or WP_085889846.1

9. Hydrogenase (ubiquinone-8: 2 protons)
   2 H+ [cytosol] + H2 [cytosol] + Ubiquinone-8 [cytosol] => Ubiquinol-8 [cytosol] + 2 H+ [extracellular space]
   Genes: WP_085888166.1 and WP_085888167.1 and WP_085888171.1

10. Hydrogenase (ubiquinone-8: 2 protons) (periplasm)
   2 H+ [cytosol] + H2 [cytosol] + Ubiquinone-8 [cytosol] => Ubiquinol-8 [cytosol] + 2 H+ [periplasm]
   Genes: WP_085888166.1 and WP_085888167.1 and WP_085888171.1

11. L-Lactate dehydrogenase (ubiquinone), EC 1.1.2.3
   L-Lactate + Ubiquinone-8 => Pyruvate + Ubiquinol-8  (cytosol)
   Genes: WP_085889217.1

12. NAD transhydrogenase, EC 1.6.1.3
   NAD+ + NADPH => NADH + NADP+  (cytosol)
   Genes: WP_085887215.1 or WP_085890108.1 or (WP_085888450.1 and WP_085888451.1)

13. QRr
   H+ + NADPH + Ubiquinone => NADP+ + Ubiquinol  (cytosol)
   Genes: WP_085888626.1

14. NAD(P) transhydrogenase, EC 1.6.1.1
   NADH [cytosol] + NADP+ [cytosol] + 2 H+ [extracellular space] => 2 H+ [cytosol] + NAD+ [cytosol] + NADPH [cytosol]
   Genes: WP_085888450.1 and WP_085888451.1

15. NAD(P) transhydrogenase (periplasm), EC 1.6.1.1
   NADH [cytosol] + NADP+ [cytosol] + 2 H+ [periplasm] => 2 H+ [cytosol] + NAD+ [cytosol] + NADPH [cytosol]
   Genes: WP_085888450.1 and WP_085888451.1

16. Thioredoxin reductase (NADPH), EC 1.8.1.9
   H+ + NADPH + Oxidized thioredoxin => NADP+ + Reduced thioredoxin  (cytosol)
   Genes: WP_085887100.1 or WP_085887748.1 or WP_085889204.1 or (WP_085887748.1 and WP_085889204.1) or (WP_085887748.1 and WP_085889525.1)

17. Cytochrome oxidase bd (menaquinol-8: 2 protons) (periplasm)
   2 H+ [cytosol] + Menaquinol 8 [cytosol] + 0.5 O2 [cytosol] => H2O [cytosol] + Menaquinone 8 [cytosol] + 2 H+ [periplasm]
   Genes: WP_085888368.1 and WP_085888369.1

18. Hydrogenase (menaquinone8: 2 protons) (periplasm)
   2 H+ [cytosol] + H2 [cytosol] + Menaquinone 8 [cytosol] => Menaquinol 8 [cytosol] + 2 H+ [periplasm]
   Genes: WP_085888166.1 and WP_085888167.1 and WP_085888171.1

19. L-Lactate dehydrogenase (menaquinone), EC 1.1.2.3
   L-Lactate + Menaquinone 8 => Menaquinol 8 + Pyruvate  (cytosol)
   Genes: WP_085889217.1

20. NADH dehydrogenase (menaquinone-8 & 0 protons)
   H+ + Menaquinone 8 + NADH => Menaquinol 8 + NAD+  (cytosol)
   Genes: WP_085887828.1

21. NADPH Quinone Reductase (Menaquinone-8)
   H+ + Menaquinone 8 + NADPH => Menaquinol 8 + NADP+  (cytosol)
   Genes: WP_085887828.1

22. Dimethyl sulfoxide reductase (Demethylmenaquinol 8)
   2-Demethylmenaquinol 8 [cytosol] + Dimethyl sulfoxide [extracellular space] => 2-Demethylmenaquinone 8 [cytosol] + Dimethyl sulfide [extracellular space] + H2O [extracellular space]

23. Hydrogenase (Demethylmenaquinone-8: 2 protons), EC 1.18.99.1
   2-Demethylmenaquinone 8 [cytosol] + 2 H+ [cytosol] + H2 [cytosol] => 2-Demethylmenaquinol 8 [cytosol] + 2 H+ [extracellular space]
   Genes: WP_085888166.1 and WP_085888167.1 and WP_085888171.1

24. Hydrogenase (Demethylmenaquinone-8: 2 protons) (periplasm), EC 1.18.99.1
   2-Demethylmenaquinone 8 [cytosol] + 2 H+ [cytosol] + H2 [cytosol] => 2-Demethylmenaquinol 8 [cytosol] + 2 H+ [periplasm]
   Genes: WP_085888166.1 and WP_085888167.1 and WP_085888171.1

Subsystem: Oxidative Phosphorylation